# Pentose and glucuronate interconversions - Fictibacillus phosphorivorans
KEGG pathway fpn00040
Organism: Fictibacillus phosphorivorans (Prokaryotes > Bacteria > Bacilli > Fictibacillus)
The steps and any description are KEGG's general ones. This genome's genes are matched to them by orthology.
Class: Metabolism > Carbohydrate metabolism

## Reactions
* UDP-glucose <=> UDP-glucuronate. UDP-glucose + H2O + 2 NAD+ <=> UDP-glucuronate + 2 NADH + 2 H+ (R00286, EC 1.1.1.22). Catalysed by UDPglucose 6-dehydrogenase: ABE65_018160.
* D-Glucose 1-phosphate => UDP-glucose. UTP + D-Glucose 1-phosphate <=> Diphosphate + UDP-glucose (R00289, EC 2.7.7.9). Catalysed by UTP--glucose-1-phosphate uridylyltransferase: ABE65_018165, ABE65_019165.
* D-Ribulose 5-phosphate <=> D-Xylulose 5-phosphate (R01529, EC 5.1.3.1). Catalysed by ribulose-phosphate 3-epimerase: ABE65_008400.
* D-Ribitol 5-phosphate <=> D-Ribulose 5-phosphate. D-Ribitol 5-phosphate + NADP+ <=> D-Ribulose 5-phosphate + NADPH + H+ (R01525, EC 1.1.1.405). Catalysed by ribitol-5-phosphate 2-dehydrogenase (NADP+): ABE65_019035.
